A KEGG organism pathway
Organism: Pseudomonas aeruginosa SCV20265 (Prokaryotes > Bacteria > other Gammaproteobacteria > Pseudomonas)
Projected from a reference pathway through KEGG orthologs, so not all of it need apply to this organism.

[Reaction sequence 1 (genes listed for only part of it)]
(1) Acetyl-CoA <=> Acetoacetyl-CoA. 2 Acetyl-CoA <=> CoA + Acetoacetyl-CoA (R00238, EC 2.3.1.9). Catalysed by acetyl-CoA C-acetyltransferase: SCV20265_1069, SCV20265_2705, SCV20265_3391, SCV20265_3674, SCV20265_5441.
(2) Acetoacetyl-CoA + Acetyl-CoA => (S)-3-Hydroxy-3-methylglutaryl-CoA. Reaction R01978. No gene is listed for this step.
(3) (S)-3-Hydroxy-3-methylglutaryl-CoA => Acetoacetate + Acetyl-CoA. (S)-3-Hydroxy-3-methylglutaryl-CoA <=> Acetyl-CoA + Acetoacetate (R01360, EC 4.1.3.4). Catalysed by hydroxymethylglutaryl-CoA lyase: SCV20265_3381.
(4) Acetoacetate <=> (R)-3-Hydroxybutanoate. (R)-3-Hydroxybutanoate + NAD+ <=> Acetoacetate + NADH + H+ (R01361, EC 1.1.1.30). Catalysed by 3-hydroxybutyrate dehydrogenase: SCV20265_3389.
(5) From the product of step 3: Acetoacetate => Acetone. Reaction R01366. No gene is listed for this step.

[Further reactions]
- 4-Aminobutanoate <=> Succinate semialdehyde. 4-Aminobutanoate + 2-Oxoglutarate <=> Succinate semialdehyde + L-Glutamate (R01648, EC 2.6.1.19). Catalysed by 5-aminovalerate/4-aminobutyrate aminotransferase: SCV20265_0274.
- Succinate semialdehyde => Succinate. Succinate semialdehyde + NAD+ + H2O <=> Succinate + NADH + H+ (R00713, EC 1.2.1.16). Catalysed by succinate-semialdehyde dehydrogenase / glutarate-semialdehyde dehydrogenase: SCV20265_0272.
- Succinate semialdehyde => Succinate. Succinate semialdehyde + NADP+ + H2O <=> Succinate + NADPH + H+ (R00714, EC 1.2.1.16, 1.2.1.79). Catalysed by succinate-semialdehyde dehydrogenase / glutarate-semialdehyde dehydrogenase: SCV20265_0272.
- Acetoacetate <=> Acetoacetyl-CoA. Succinyl-CoA + Acetoacetate <=> Succinate + Acetoacetyl-CoA (R00410, EC 2.8.3.5). Catalysed by 3-oxoacid CoA-transferase subunit A: SCV20265_3393; 3-oxoacid CoA-transferase subunit B: SCV20265_3392.
- Acetoacetate => Acetoacetyl-CoA. ATP + Acetoacetate + CoA <=> AMP + Diphosphate + Acetoacetyl-CoA (R01357, EC 6.2.1.16). Catalysed by acetoacetyl-CoA synthetase: SCV20265_3395.
- Succinate <=> Fumarate. Quinone + Succinate <=> Hydroquinone + Fumarate (R02164, EC 1.3.5.1). Catalysed by succinate dehydrogenase flavoprotein subunit: SCV20265_3829; succinate dehydrogenase iron-sulfur subunit: SCV20265_3828; succinate dehydrogenase cytochrome b subunit: SCV20265_3831; succinate dehydrogenase membrane anchor subunit: SCV20265_3830.
- Pyruvate => (S)-2-Acetolactate. (S)-2-Acetolactate + CO2 <=> 2 Pyruvate (R00226, EC 2.2.1.6). Catalysed by acetolactate synthase I/II/III large subunit: SCV20265_0783, SCV20265_3354, SCV20265_4007, SCV20265_5347; acetolactate synthase I/III small subunit: SCV20265_5346.
- (R)-Acetoin <=> (R,R)-Butane-2,3-diol. (R,R)-Butane-2,3-diol + NAD+ <=> (R)-Acetoin + NADH + H+ (R02946, EC 1.1.1.4). Catalysed by (R,R)-butanediol dehydrogenase / meso-butanediol dehydrogenase / diacetyl reductase: SCV20265_0812, SCV20265_0875; meso-butanediol dehydrogenase / (S,S)-butanediol dehydrogenase / diacetyl reductase: SCV20265_0817; alcohol / (R,R)-butanediol / aldehyde dehydrogenase: SCV20265_3267.
- Diacetyl => (R)-Acetoin. (R)-Acetoin + NAD+ <=> Diacetyl + NADH + H+ (R02855, EC 1.1.1.303). Catalysed by (R,R)-butanediol dehydrogenase / meso-butanediol dehydrogenase / diacetyl reductase: SCV20265_0812, SCV20265_0875; meso-butanediol dehydrogenase / (S,S)-butanediol dehydrogenase / diacetyl reductase: SCV20265_0817.
- Diacetyl => (S)-Acetoin. Diacetyl + NADH + H+ <=> (S)-Acetoin + NAD+ (R09078, EC 1.1.1.304). Catalysed by meso-butanediol dehydrogenase / (S,S)-butanediol dehydrogenase / diacetyl reductase: SCV20265_0817.
- (S)-Acetoin <=> (S,S)-Butane-2,3-diol. (S,S)-Butane-2,3-diol + NAD+ <=> (S)-Acetoin + NADH + H+ (R03707, EC 1.1.1.76). Catalysed by meso-butanediol dehydrogenase / (S,S)-butanediol dehydrogenase / diacetyl reductase: SCV20265_0817.
- Butanoyl-CoA => Crotonoyl-CoA. Butanoyl-CoA + FAD <=> FADH2 + Crotonoyl-CoA (R01175, EC 1.3.8.1). Catalysed by butyryl-CoA dehydrogenase: SCV20265_2706.
- Crotonoyl-CoA => Butanoyl-CoA. Butanoyl-CoA + NAD+ <=> Crotonoyl-CoA + NADH + H+ (R01171, EC 1.3.1.44). Catalysed by enoyl-[acyl-carrier protein] reductase / trans-2-enoyl-CoA reductase (NAD+): SCV20265_2152.
- Crotonoyl-CoA <=> (S)-3-Hydroxybutanoyl-CoA. (S)-3-Hydroxybutanoyl-CoA <=> Crotonoyl-CoA + H2O (R03026, EC 4.2.1.17). Catalysed by enoyl-CoA hydratase: SCV20265_1467, SCV20265_3783; 3-hydroxyacyl-CoA dehydrogenase / enoyl-CoA hydratase / 3-hydroxybutyryl-CoA epimerase: SCV20265_3673; 3-hydroxyacyl-CoA dehydrogenase / enoyl-CoA hydratase / 3-hydroxybutyryl-CoA epimerase / enoyl-CoA isomerase: SCV20265_2034.
- (S)-3-Hydroxybutanoyl-CoA <=> Acetoacetyl-CoA. (S)-3-Hydroxybutanoyl-CoA + NAD+ <=> Acetoacetyl-CoA + NADH + H+ (R01975, EC 1.1.1.35). Catalysed by 3-hydroxyacyl-CoA dehydrogenase / enoyl-CoA hydratase / 3-hydroxybutyryl-CoA epimerase: SCV20265_3673; 3-hydroxyacyl-CoA dehydrogenase / enoyl-CoA hydratase / 3-hydroxybutyryl-CoA epimerase / enoyl-CoA isomerase: SCV20265_2034.
- (S)-3-Hydroxybutanoyl-CoA <=> Acetoacetyl-CoA. (S)-3-Hydroxybutanoyl-CoA + NADP+ <=> Acetoacetyl-CoA + NADPH + H+ (R01976, EC 1.1.1.157). Catalysed by 3-hydroxybutyryl-CoA dehydrogenase: SCV20265_1468, SCV20265_3784.
- (S)-3-Hydroxybutanoyl-CoA <=> (R)-3-Hydroxybutanoyl-CoA (R03276, EC 5.1.2.3). Catalysed by 3-hydroxyacyl-CoA dehydrogenase / enoyl-CoA hydratase / 3-hydroxybutyryl-CoA epimerase: SCV20265_3673; 3-hydroxyacyl-CoA dehydrogenase / enoyl-CoA hydratase / 3-hydroxybutyryl-CoA epimerase / enoyl-CoA isomerase: SCV20265_2034.
- (R)-3-Hydroxybutanoyl-CoA <=> Crotonoyl-CoA. (R)-3-Hydroxybutanoyl-CoA <=> Crotonoyl-CoA + H2O (R03027, EC 4.2.1.55). Catalysed by 3-hydroxybutyryl-CoA dehydratase: SCV20265_1751.
- (R)-3-Hydroxybutanoyl-CoA <=> Poly-beta-hydroxybutyrate. n (R)-3-Hydroxybutanoyl-CoA <=> Poly-beta-hydroxybutyrate + n CoA (R04254, EC 2.3.1.304). Catalysed by poly[(R)-3-hydroxyalkanoate] polymerase subunit PhaC: SCV20265_5728, SCV20265_5730.
- 2-Hydroxyglutarate <=> 2-Hydroxyglutaryl-CoA. Acetyl-CoA + 2-Hydroxyglutarate <=> Acetate + 2-Hydroxyglutaryl-CoA (R04000, EC 2.8.3.12). Catalysed by glutaconate CoA-transferase, subunit A: SCV20265_0230; glutaconate CoA-transferase, subunit B: SCV20265_0231.
- Succinyl-CoA <=> Succinate. Succinyl-CoA + Acetate <=> Acetyl-CoA + Succinate (R10343, EC 2.8.3.18). Catalysed by succinyl-CoA:acetate CoA-transferase: SCV20265_6178.
- meso-2,3-Butanediol <=> (S)-Acetoin. meso-2,3-Butanediol + NAD+ <=> (S)-Acetoin + NADH + H+ (R10504, EC 1.1.1.-). Catalysed by (R,R)-butanediol dehydrogenase / meso-butanediol dehydrogenase / diacetyl reductase: SCV20265_0812, SCV20265_0875.
- meso-2,3-Butanediol <=> (R)-Acetoin. meso-2,3-Butanediol + NAD+ <=> (R)-Acetoin + NADH + H+ (R10505, EC 1.1.1.-). Catalysed by meso-butanediol dehydrogenase / (S,S)-butanediol dehydrogenase / diacetyl reductase: SCV20265_0817.

This pathway is Butanoate metabolism - Pseudomonas aeruginosa SCV20265.
KEGG pathway paes00650
Class: Metabolism > Carbohydrate metabolism
